Regulon: Cagra.0887s0008 targets
Species: Capsella grandiflora
Database: PlantRegMap
Method: promoter motif matches that lie in conserved elements or pass the FunTFBS conservation filter

Targets with a functional binding site (FunTFBS) (10):
Cagra.1194s0027, Cagra.1443s0001, Cagra.1632s0036, Cagra.1671s0233, Cagra.2460s0034, Cagra.2515s0030, Cagra.3782s0011, Cagra.5414s0012, Cagra.5557s0001, Cagra.8807s0004

Targets with a motif in a conserved element (89):
Cagra.0026s0001, Cagra.0026s0071, Cagra.0027s0015, Cagra.0050s0073, Cagra.0076s0003, Cagra.0160s0008, Cagra.0248s0097, Cagra.0301s0069, Cagra.0316s0046, Cagra.0380s0054, Cagra.0404s0004, Cagra.0463s0006, Cagra.0463s0008, Cagra.0483s0022, Cagra.0493s0014, Cagra.0534s0011, Cagra.0537s0008, Cagra.0568s0069, Cagra.0568s0070, Cagra.0568s0129, Cagra.0568s0171, Cagra.0612s0022, Cagra.0635s0038, Cagra.0698s0001, Cagra.0751s0023,
Cagra.0753s0010, Cagra.0812s0002, Cagra.0812s0004, Cagra.0821s0004, Cagra.0834s0051, Cagra.0860s0002, Cagra.0888s0012, Cagra.0891s0060, Cagra.1022s0003, Cagra.10427s0018, Cagra.1043s0012, Cagra.1043s0013, Cagra.10834s0001, Cagra.1103s0008, Cagra.1131s0012, Cagra.12117s0009, Cagra.1225s0025, Cagra.1226s0046, Cagra.1361s0059, Cagra.1372s0011, Cagra.15036s0022, Cagra.1508s0045, Cagra.1508s0046, Cagra.1508s0172, Cagra.1629s0059,
Cagra.1658s0012, Cagra.1671s0380, Cagra.1696s0050, Cagra.1809s0003, Cagra.1822s0082, Cagra.1917s0015, Cagra.1961s0017, Cagra.1961s0022, Cagra.1968s0059, Cagra.1968s0126, Cagra.2175s0044, Cagra.2179s0051, Cagra.2231s0002, Cagra.2248s0022, Cagra.2350s0091, Cagra.2374s0052, Cagra.2374s0053, Cagra.2420s0005, Cagra.2471s0036, Cagra.2629s0008, Cagra.3166s0008, Cagra.3364s0006, Cagra.3706s0032, Cagra.3807s0028, Cagra.4031s0050,
Cagra.4082s0031, Cagra.4306s0009, Cagra.4395s0092, Cagra.4553s0008, Cagra.4845s0008, Cagra.4845s0009, Cagra.6122s0003, Cagra.6133s0030, Cagra.6160s0014, Cagra.6777s0012, Cagra.7254s0018, Cagra.7526s0002, Cagra.7623s0005, Cagra.9568s0001
